Membrane Lipid Metabolism in Halomonas ilicicola DSM 19980
Subsystem of EMBL GEMs Halomonas ilicicola DSM 19980, a genome-scale metabolic model of Halomonas ilicicola DSM 19980. It holds 51 reactions and 32 genes.
The model file names no subsystems; reactions are grouped by the subsystem or pathway that their identifiers have in BiGG, VMH, KEGG or MetaCyc, so a group may be only a fragment of its pathway.

reaction | equation | compartment | EC | gene rule | PMID
ACOAD1f: Acyl-CoA dehydrogenase (butanoyl-CoA) | Butanoyl-CoA + FAD <=> Crotonoyl-CoA + FADH2 | cytosol | 1.3.99.3 | WP_072820486.1 or WP_072820789.1 or WP_072821036.1 or WP_072821835.1 or WP_072822037.1 or WP_072825366.1 | -
ECOAH1: 3-hydroxyacyl-CoA dehydratase (3-hydroxybutanoyl-CoA) | (S)-3-Hydroxybutanoyl-CoA <=> Crotonoyl-CoA + H2O | cytosol | 4.2.1.55 | WP_072818999.1 or WP_072820892.1 or WP_072825368.1 or WP_072825592.1 | -
ACOAD2f: Acyl-CoA dehydrogenase (hexanoyl-CoA) | FAD + Hexanoyl-CoA (n-C6:0CoA) <=> FADH2 + Trans-Hex-2-enoyl-CoA | cytosol | 1.3.99.3 | WP_072820486.1 or WP_072820789.1 or WP_072821036.1 or WP_072821835.1 or WP_072822037.1 or WP_072825366.1 | -
ECOAH2: 3-hydroxyacyl-CoA dehydratase (3-hydroxyhexanoyl-CoA) | (S)-3-Hydroxyhexanoyl-CoA <=> H2O + Trans-Hex-2-enoyl-CoA | cytosol | 4.2.1.74 | WP_072818999.1 or WP_072820892.1 or WP_072825592.1 | -
ACOAD3f: Acyl-CoA dehydrogenase (octanoyl-CoA) | FAD + Octanoyl-CoA (n-C8:0CoA) <=> FADH2 + Trans-Oct-2-enoyl-CoA | cytosol | 1.3.99.3 | WP_072820486.1 or WP_072820789.1 or WP_072821036.1 or WP_072821835.1 or WP_072822037.1 or WP_072825366.1 | -
ECOAH3: 3-hydroxyacyl-CoA dehydratase (3-hydroxyoctanoyl-CoA) | (S)-3-Hydroxyoctanoyl-CoA <=> H2O + Trans-Oct-2-enoyl-CoA | cytosol | 4.2.1.74 | WP_072818999.1 or WP_072820892.1 or WP_072825592.1 | -
ACOAD5f: Acyl-CoA dehydrogenase (dodecanoyl-CoA) | Dodecanoyl-CoA (n-C12:0CoA) + FAD => Trans-Dodec-2-enoyl-CoA + FADH2 | cytosol | 1.3.99.3 | WP_072820486.1 or WP_072820789.1 or WP_072821036.1 or WP_072821835.1 or WP_072822037.1 or WP_072825366.1 | -
ECOAH5: 3-hydroxyacyl-CoA dehydratase (3-hydroxydodecanoyl-CoA) | (S)-3-Hydroxydodecanoyl-CoA <=> Trans-Dodec-2-enoyl-CoA + H2O | cytosol | 4.2.1.74 | WP_072818999.1 or WP_072820892.1 or WP_072825592.1 | -
ACOAD6f: Acyl-CoA dehydrogenase (tetradecanoyl-CoA) | FAD + Tetradecanoyl-CoA (n-C14:0CoA) <=> FADH2 + Trans-Tetradec-2-enoyl-CoA | cytosol | 1.3.99.3 | WP_072820486.1 or WP_072820789.1 or WP_072821036.1 or WP_072821835.1 or WP_072822037.1 or WP_072825366.1 | -
CTECOAI6: 3-cis-2-trans-enoyl-CoA isomerase | Tetradecenoyl-CoA (n-C14:1CoA) <=> Trans-Tetradec-2-enoyl-CoA | cytosol | 5.3.3.8 | WP_072818999.1 or WP_072824265.1 or WP_072825592.1 | -
ECOAH6: 3-hydroxyacyl-CoA dehydratase (3-hydroxytetradecanoyl-CoA) | (S)-3-Hydroxytetradecanoyl-CoA <=> H2O + Trans-Tetradec-2-enoyl-CoA | cytosol | 4.2.1.74 | WP_072818999.1 or WP_072820892.1 or WP_072825592.1 | -
ACOAD8f: Acyl-CoA dehydrogenase (octadecanoyl-CoA) | FAD + Stearoyl-CoA (n-C18:0CoA) <=> FADH2 + Trans-Octadec-2-enoyl-CoA | cytosol | - | WP_072820486.1 or WP_072820789.1 or WP_072821036.1 or WP_072821835.1 or WP_072822037.1 or WP_072825366.1 | -
CTECOAI8: 3-cis-2-trans-enoyl-CoA isomerase | Octadecenoyl-CoA (n-C18:1CoA) <=> Trans-Octadec-2-enoyl-CoA | cytosol | 5.3.3.8 | WP_072818999.1 or WP_072824265.1 or WP_072825592.1 | -
ECOAH8: 3-hydroxyacyl-CoA dehydratase (3-hydroxyoctadecanoyl-CoA) | (S)-3-Hydroxyoctadecanoyl-CoA <=> H2O + Trans-Octadec-2-enoyl-CoA | cytosol | 4.2.1.134 | WP_072818999.1 or WP_072825592.1 | -
CTECOAI7: 3-cis-2-trans-enoyl-CoA isomerase | Hexadecenoyl-CoA (n-C16:1CoA) <=> Trans-Hexadec-2-enoyl-CoA | cytosol | 5.3.3.8 | WP_072818999.1 or WP_072824265.1 or WP_072825592.1 | -
ACOAD7f: Acyl-CoA dehydrogenase (hexadecanoyl-CoA) | FAD + Palmitoyl-CoA (n-C16:0CoA) <=> FADH2 + Trans-Hexadec-2-enoyl-CoA | cytosol | 1.3.99.3 | WP_072820486.1 or WP_072820789.1 or WP_072821036.1 or WP_072821835.1 or WP_072822037.1 or WP_072825366.1 | -
ECOAH7: 3-hydroxyacyl-CoA dehydratase (3-hydroxyhexadecanoyl-CoA) | (S)-3-Hydroxyhexadecanoyl-CoA <=> H2O + Trans-Hexadec-2-enoyl-CoA | cytosol | 4.2.1.74 | WP_072818999.1 or WP_072820892.1 or WP_072825592.1 | -
ACACT1r: Acetyl-CoA C-acetyltransferase | 2 Acetyl-CoA <=> Acetoacetyl-CoA + CoA | cytosol | 2.3.1.9 | WP_072820571.1 or WP_072820894.1 or WP_072821735.1 or WP_072822978.1 or WP_072824767.1 or WP_072825520.1 | -
HACD1: 3-hydroxyacyl-CoA dehydrogenase (acetoacetyl-CoA) | Acetoacetyl-CoA + H+ + NADH <=> (S)-3-Hydroxybutanoyl-CoA + NAD+ | cytosol | 1.1.1.35 | WP_072819001.1 | -
HACD1i: 3-hydroxyacyl-CoA dehydrogenase (acetoacetyl-CoA) | (S)-3-Hydroxybutanoyl-CoA + NAD+ => Acetoacetyl-CoA + H+ + NADH | cytosol | 1.1.1.35 | WP_072820892.1 or WP_072821833.1 or WP_072824265.1 or WP_072825368.1 | -
KAT1: 3-ketoacyl-CoA thiolase | Acetoacetyl-CoA + CoA => 2 Acetyl-CoA | cytosol | 2.3.1.9 | WP_072820894.1 or WP_072821826.1 | -
ACACT2r: Acetyl-CoA C-acyltransferase (butanoyl-CoA) (r) | Acetyl-CoA + Butanoyl-CoA <=> 3-Oxohexanoyl-CoA + CoA | cytosol | 2.3.1.9 | WP_072820894.1 or WP_072821735.1 or WP_072825520.1 | -
HACD2: 3-hydroxyacyl-CoA dehydrogenase (3-oxohexanoyl-CoA) | 3-Oxohexanoyl-CoA + H+ + NADH <=> (S)-3-Hydroxyhexanoyl-CoA + NAD+ | cytosol | 1.1.1.35 | WP_072819001.1 | -
HACD2i: 3-hydroxyacyl-CoA dehydrogenase (3-oxohexanoyl-CoA) | (S)-3-Hydroxyhexanoyl-CoA + NAD+ => 3-Oxohexanoyl-CoA + H+ + NADH | cytosol | 1.1.1.35 | WP_072820892.1 or WP_072821833.1 or WP_072824265.1 | -
ACACT3r: Acetyl-CoA C-acyltransferase (hexanoyl-CoA) (r) | Acetyl-CoA + Hexanoyl-CoA (n-C6:0CoA) <=> 3-Oxooctanoyl-CoA + CoA | cytosol | 2.3.1.9 | WP_072820894.1 or WP_072821735.1 | -
HACD3: 3-hydroxyacyl-CoA dehydrogenase (3-oxooctanoyl-CoA) | 3-Oxooctanoyl-CoA + H+ + NADH <=> (S)-3-Hydroxyoctanoyl-CoA + NAD+ | cytosol | 1.1.1.35 | WP_072819001.1 | -
HACD3i: 3-hydroxyacyl-CoA dehydrogenase (3-oxooctanoyl-CoA) | (S)-3-Hydroxyoctanoyl-CoA + NAD+ => 3-Oxooctanoyl-CoA + H+ + NADH | cytosol | 1.1.1.35 | WP_072820892.1 or WP_072821833.1 or WP_072824265.1 | -
ACACT4r: Acetyl-CoA C-acyltransferase (octanoyl-CoA) (r) | Acetyl-CoA + Octanoyl-CoA (n-C8:0CoA) <=> 3-Oxodecanoyl-CoA + CoA | cytosol | 2.3.1.9 | WP_072820894.1 or WP_072821735.1 | -
HACD4: 3-hydroxyacyl-CoA dehydrogenase (3-oxodecanoyl-CoA) | 3-Oxodecanoyl-CoA + H+ + NADH <=> (S)-3-Hydroxydecanoyl-CoA + NAD+ | cytosol | 1.1.1.35 | WP_072819001.1 | -
ECOAH4: 3-hydroxyacyl-CoA dehydratase (3-hydroxydecanoyl-CoA) | (S)-3-Hydroxydecanoyl-CoA <=> Trans-Dec-2-enoyl-CoA + H2O | cytosol | 4.2.1.74 | WP_072818999.1 or WP_072820892.1 or WP_072825592.1 | -
ACOAD4f: Acyl-CoA dehydrogenase (decanoyl-CoA) | Decanoyl-CoA (n-C10:0CoA) + FAD <=> Trans-Dec-2-enoyl-CoA + FADH2 | cytosol | 1.3.99.3 | WP_072820486.1 or WP_072820789.1 or WP_072821036.1 or WP_072821835.1 or WP_072822037.1 or WP_072825366.1 | -
HACD4i: 3-hydroxyacyl-CoA dehydrogenase (3-oxodecanoyl-CoA) | (S)-3-Hydroxydecanoyl-CoA + NAD+ => 3-Oxodecanoyl-CoA + H+ + NADH | cytosol | 1.1.1.35 | WP_072820892.1 or WP_072821833.1 or WP_072824265.1 | -
ACACT6r: Acetyl-CoA C-acyltransferase (dodecanoyl-CoA) (r) | Acetyl-CoA + Dodecanoyl-CoA (n-C12:0CoA) <=> 3-Oxotetradecanoyl-CoA + CoA | cytosol | 2.3.1.9 | WP_072820894.1 or WP_072821735.1 | -
HACD6: 3-hydroxyacyl-CoA dehydrogenase (3-oxotetradecanoyl-CoA) | 3-Oxotetradecanoyl-CoA + H+ + NADH <=> (S)-3-Hydroxytetradecanoyl-CoA + NAD+ | cytosol | 1.1.1.35 | WP_072819001.1 | -
HACD6i: 3-hydroxyacyl-CoA dehydrogenase (3-oxotetradecanoyl-CoA) | (S)-3-Hydroxytetradecanoyl-CoA + NAD+ => 3-Oxotetradecanoyl-CoA + H+ + NADH | cytosol | 1.1.1.35 | WP_072820892.1 or WP_072821833.1 or WP_072824265.1 | -
ACACT7r: Acetyl-CoA C-acyltransferase (tetradecanoyl-CoA) (r) | Acetyl-CoA + Tetradecanoyl-CoA (n-C14:0CoA) <=> 3-Oxohexadecanoyl-CoA + CoA | cytosol | 2.3.1.9 | WP_072820894.1 or WP_072821735.1 | -
HACD7: 3-hydroxyacyl-CoA dehydrogenase (3-oxohexadecanoyl-CoA) | 3-Oxohexadecanoyl-CoA + H+ + NADH <=> (S)-3-Hydroxyhexadecanoyl-CoA + NAD+ | cytosol | 1.1.1.35 | WP_072819001.1 | -
HACD7i: 3-hydroxyacyl-CoA dehydrogenase (3-oxohexadecanoyl-CoA) | (S)-3-Hydroxyhexadecanoyl-CoA + NAD+ => 3-Oxohexadecanoyl-CoA + H+ + NADH | cytosol | 1.1.1.35 | WP_072820892.1 or WP_072821833.1 or WP_072824265.1 | -
ACACT8r: Acetyl-CoA acyltransferase (hexadecanoyl-CoA), (r) | 3-Oxooctadecanoyl-CoA + CoA <=> Acetyl-CoA + Palmitoyl-CoA (n-C16:0CoA) | cytosol | - | WP_072820894.1 or WP_072821735.1 | -
ACCOAC: Acetyl-CoA carboxylase | Acetyl-CoA + ATP + Bicarbonate => ADP + H+ + Malonyl-CoA + Phosphate | cytosol | 6.4.1.2 | WP_072820044.1 and WP_072823594.1 and WP_072823752.1 and WP_072823753.1 | -
MCOATA: Malonyl-CoA-ACP transacylase | Acyl carrier protein + Malonyl-CoA <=> CoA + Malonyl-[acyl-carrier protein] | cytosol | 2.3.1.86 | WP_072824157.1 or (WP_011506901.1 and WP_072824157.1) | -
KAS14: Beta-ketoacyl-ACP synthase | Acetyl-ACP + H+ + Malonyl-[acyl-carrier protein] => Acyl carrier protein + Acetoacetyl-ACP + CO2 | cytosol | 2.3.1.86 | WP_072821800.1 or WP_072822690.1 or WP_072823264.1 or WP_072824155.1 or WP_072824738.1 | -
ACOATA: Acetyl-CoA ACP transacylase | Acyl carrier protein + Acetyl-CoA <=> Acetyl-ACP + CoA | cytosol | 2.3.1.86 | WP_072821800.1 or WP_072822690.1 or WP_072823264.1 or WP_072824738.1 or (WP_011506901.1 and WP_072821800.1) | -
KAS15: Beta-ketoacyl-ACP synthase (2) | Acetyl-CoA + H+ + Malonyl-[acyl-carrier protein] => Acetoacetyl-ACP + CO2 + CoA | cytosol | 2.3.1.180 | WP_072821800.1 or WP_072822690.1 | -
KAS16: 3-hydroxy-myristoyl-ACP synthesis | Dodecanoyl-ACP (n-C12:0ACP) + 2 H+ + Malonyl-[acyl-carrier protein] + NADPH => (R)-3-Hydroxytetradecanoyl-[acyl-carrier protein] + Acyl carrier protein + CO2 + NADP+ | cytosol | - | (WP_072824155.1 and WP_072825180.1) or (WP_072824738.1 and WP_072825180.1) | -
MACPD: Malonyl-ACP decarboxylase | H+ + Malonyl-[acyl-carrier protein] => Acetyl-ACP + CO2 | cytosol | 4.1.1.87 | WP_072821800.1 or WP_072822690.1 or WP_072824738.1 | -
ACACT5r: Acetyl-CoA C-acyltransferase (decanoyl-CoA) (r) | 3-Oxododecanoyl-CoA + CoA => Acetyl-CoA + Decanoyl-CoA (n-C10:0CoA) | cytosol | 2.3.1.9 | WP_072820894.1 or WP_072821735.1 | -
HACD5: 3-hydroxyacyl-CoA dehydrogenase (3-oxododecanoyl-CoA) | 3-Oxododecanoyl-CoA + H+ + NADH <=> (S)-3-Hydroxydodecanoyl-CoA + NAD+ | cytosol | 1.1.1.35 | WP_072819001.1 | -
HACD5i: 3-hydroxyacyl-CoA dehydrogenase (3-oxododecanoyl-CoA) | (S)-3-Hydroxydodecanoyl-CoA + NAD+ => 3-Oxododecanoyl-CoA + H+ + NADH | cytosol | 1.1.1.35 | WP_072820892.1 or WP_072821833.1 or WP_072824265.1 | -
HACD8: 3-hydroxyacyl-CoA dehydrogenase (3-oxooctadecanoyl-CoA), peroxisomal | 3-Oxooctadecanoyl-CoA + H+ + NADH <=> (S)-3-Hydroxyoctadecanoyl-CoA + NAD+ | cytosol | 1.1.1.35 | WP_072819001.1 | -
HACD8i: 3-hydroxyacyl-CoA dehydrogenase (3-oxooctadecanoyl-CoA) | (S)-3-Hydroxyoctadecanoyl-CoA + NAD+ => 3-Oxooctadecanoyl-CoA + H+ + NADH | cytosol | 1.1.1.35 | WP_072824265.1 | -

Genes: WP_072820571.1, WP_072820894.1, WP_072821735.1, WP_072822978.1, WP_072824767.1, WP_072825520.1, WP_072820044.1, WP_072823594.1, WP_072823752.1, WP_072823753.1, WP_072820486.1, WP_072820789.1, WP_072821036.1, WP_072821835.1, WP_072822037.1, WP_072825366.1, WP_072821800.1, WP_072822690.1, WP_072823264.1, WP_072824738.1, WP_011506901.1, WP_072818999.1, WP_072824265.1, WP_072825592.1, WP_072820892.1, WP_072825368.1, WP_072819001.1, WP_072821833.1, WP_072824155.1, WP_072825180.1, WP_072821826.1, WP_072824157.1